Type III secretion system in Owenweeksia hongkongensis DSM 17368

Genome GCF_000236705.1 (Bacteroidota); 2 of 37 orthologous groups present.

- MltE, Lytic murein transglycosylase or regulatory protein (may contain LysM/invasin domain), includes type III secretion system proteins IagB/IpgF/YsaH (COG0741): OWEHO_RS16740 (WP_014203689.1, 339 aa)
- YopM, Type III secretion system effector YopM, contains leucine-rich repeats (COG4886): OWEHO_RS01240 (WP_014200631.1, 302 aa), OWEHO_RS11165 (WP_223252684.1, 282 aa), OWEHO_RS14120 (WP_041627640.1, 162 aa)
Not found in this genome: FlgN (COG3418), LcrH (COG6021), LcrQ (COG6030), SctA (COG6009), SctB (COG6010), SctD (COG6011), SctE (COG5613), SctF (COG6012), SctG (COG3126), SctI (COG6013), SctJ (COG4669), SctK (COG6014), SctL (COG1317), SctN (COG1157), SctO (COG6015), SctP (COG6016), SctQ (COG1886), SctR (COG4790), SctS (COG4794), SctT (COG4791), SctU (COG4792), SctV (COG4789), SctW (COG6017), SycN (COG6023), TyeA (COG6024), YlqH (COG2257), YopE (COG6025), YopH (COG5599), YopP (COG6026), YopR (COG6028), YopT (COG6029), YscB (COG6020), YscE (COG6019), YscG (COG6018), YscX (COG6022)
